# Glutathione metabolism - Planococcus glaciei
KEGG pathway pgq00480
Organism: Planococcus glaciei (Prokaryotes > Bacteria > Bacilli > Planococcus)
Genes are placed on KEGG's reference pathway by orthology. The organism may not use every step.
Class: Metabolism > Metabolism of other amino acids

[Reactions]
- 5-Oxoproline => L-Glutamate. ATP + 5-Oxoproline + 2 H2O <=> ADP + Orthophosphate + L-Glutamate (R00251, EC 3.5.2.9). Catalysed by 5-oxoprolinase (ATP-hydrolysing) subunit A: FK545_08375.
- Glutathione => Glutathione disulfide. Hydrogen peroxide + 2 Glutathione <=> Glutathione disulfide + 2 H2O (R00274, EC 1.11.1.9). Catalysed by glutathione peroxidase: FK545_06405.
- NADP+ => NADPH. Isocitrate + NADP+ <=> 2-Oxoglutarate + CO2 + NADPH + H+ (R00267, EC 1.1.1.42). Catalysed by isocitrate dehydrogenase: FK545_14945.
- NADP+ => NADPH. beta-D-Glucose 6-phosphate + NADP+ <=> D-Glucono-1,5-lactone 6-phosphate + NADPH + H+ (R02736, EC 1.1.1.363, 1.1.1.49). Catalysed by glucose-6-phosphate 1-dehydrogenase: FK545_05485.
